AGORA2 Aeromonas hydrophila RB AH: Methionine and cysteine metabolism
Organism: Aeromonas hydrophila RB AH
23 reactions and 19 genes.

1. O-acetylhomoserine (thiol)-lyase, EC 2.5.1.49
   O-Acetyl-L-homoserine + Hydrogen sulfide → Acetate + proton + L-homocysteine  (cytosol)
   Genes: Aeromonas_hydrophila_RB_AH__.RAST.CDS.3572 or Aeromonas_hydrophila_RB_AH__.RAST.CDS.1308

2. O-Acetyl-L-homoserine acetate-lyase, EC 2.5.1.49
   O-Acetyl-L-homoserine + Reduced thioredoxin + thiosulfate(2-) ⇌ Acetate + proton + L-homocysteine + Sulfite + Oxidized thioredoxin  (cytosol)
   Genes: Aeromonas_hydrophila_RB_AH__.RAST.CDS.3572 or Aeromonas_hydrophila_RB_AH__.RAST.CDS.1308

3. cysteine synthase (Thiosulfate), EC 2.5.1.47
   O-Acetyl-L-serine + Reduced thioredoxin + thiosulfate(2-) ⇌ Acetate + L-cysteine + proton + Sulfite + Oxidized thioredoxin  (cytosol)
   Genes: Aeromonas_hydrophila_RB_AH__.RAST.CDS.516 or Aeromonas_hydrophila_RB_AH__.RAST.CDS.2501

4. O-Acetyl-L-homoserine succinate-lyase (adding cysteine), EC 2.5.1.48
   O-Acetyl-L-homoserine + L-cysteine → Acetate + L-cystathionine + proton  (cytosol)
   Genes: Aeromonas_hydrophila_RB_AH__.RAST.CDS.3487

5. cystathionine b-lyase, EC 4.4.1.8
   L-cystathionine + Water → L-homocysteine + Ammonium + Pyruvate  (cytosol)
   Genes: Aeromonas_hydrophila_RB_AH__.RAST.CDS.440

6. Adenosylhomocysteinase, EC 3.3.1.1
   S-Adenosyl-L-homocysteine + Water ⇌ Adenosine + L-homocysteine  (cytosol)
   Genes: Aeromonas_hydrophila_RB_AH__.RAST.CDS.2391

7. homocysteine S-methyltransferase, EC 2.1.1.10
   S-Adenosyl-L-methionine + L-homocysteine → S-Adenosyl-L-homocysteine + proton + L-methionine  (cytosol)
   Genes: Aeromonas_hydrophila_RB_AH__.RAST.CDS.759

8. Methyltransferase, EC 2.1.1.-
   5 Methyltetrahydropteroyltri L glutamate + S-Adenosyl-L-homocysteine + proton ⇌ S-Adenosyl-L-methionine + Tetrahydropteroyltri L glutamate  (cytosol)
   Genes: Aeromonas_hydrophila_RB_AH__.RAST.CDS.1338

9. S-adenosylhomocysteine nucleosidase reversible, EC 3.2.2.9
   S-Adenosyl-L-homocysteine + Water ⇌ Adenine + S-Ribosyl-L-homocysteine  (cytosol)
   Genes: Aeromonas_hydrophila_RB_AH__.RAST.CDS.965 and Aeromonas_hydrophila_RB_AH__.RAST.CDS.965

10. S-ribosylhomocysteine cleavage enzyme, EC 4.4.1.21
   S-Ribosyl-L-homocysteine → 4,5-dihydroxy-2,3-pentanedione + L-homocysteine  (cytosol)
   Genes: Aeromonas_hydrophila_RB_AH__.RAST.CDS.3368

11. Homocysteine Methyltransferase, EC 2.1.1.10
   L-homocysteine + S-Methyl-L-methionine → proton + 2 L-methionine  (cytosol)
   Genes: Aeromonas_hydrophila_RB_AH__.RAST.CDS.759

12. Methionine Adenosyltransferase, EC 2.5.1.6
   ATP + Water + L-methionine → S-Adenosyl-L-methionine + hydrogenphosphate + Diphosphate  (cytosol)
   Genes: Aeromonas_hydrophila_RB_AH__.RAST.CDS.425

13. L-methionine-S-oxide reductase, reversible, EC 1.8.4.13, 1.8.4.14
   L-Methionine Sulfoxide + Reduced thioredoxin ⇌ Water + L-methionine + Oxidized thioredoxin  (cytosol)
   Genes: Aeromonas_hydrophila_RB_AH__.RAST.CDS.2078

14. 5-MethyltetrahydrofolateL-homocysteine S-methyltransferase, EC 2.1.1.13
   5-Methyltetrahydrofolate + L-homocysteine ⇌ proton + L-methionine + 5,6,7,8-Tetrahydrofolate  (cytosol)
   Genes: Aeromonas_hydrophila_RB_AH__.RAST.CDS.3659

15. 5 methyltetrahydropteroyltriglutamate homocysteine S methyltransferase, EC 2.1.1.14
   5 Methyltetrahydropteroyltri L glutamate + L-homocysteine → L-methionine + Tetrahydropteroyltri L glutamate  (cytosol)
   Genes: Aeromonas_hydrophila_RB_AH__.RAST.CDS.1338

16. O-succinylhomoserine lyase reversible, EC 4.2.99.9
   L-cysteine + O-Succinyl-L-homoserine ⇌ L-cystathionine + proton + Succinate  (cytosol)
   Genes: Aeromonas_hydrophila_RB_AH__.RAST.CDS.3487

17. homoserine O-succinyltransferase, EC 2.3.1.46
   L-homoserine + Succinyl-CoA → Coenzyme A + O-Succinyl-L-homoserine  (cytosol)
   Genes: Aeromonas_hydrophila_RB_AH__.RAST.CDS.3589

18. O-succinylhomoserine lyase (H2S), irreversible, EC 4.2.99.9
   Hydrogen sulfide + O-Succinyl-L-homoserine → proton + L-homocysteine + Succinate  (cytosol)
   Genes: Aeromonas_hydrophila_RB_AH__.RAST.CDS.3572

19. O-succinylhomoserine lyase (elimination)
   Water + O-Succinyl-L-homoserine → 2-Oxobutanoate + proton + Ammonium + Succinate  (cytosol)
   Genes: Aeromonas_hydrophila_RB_AH__.RAST.CDS.3487

20. RE3009C
   Phosphoadenosine phosphosulfate + Reduced thioredoxin → 2 proton + adenosine 3,5-bismonophosphate(4-) + Sulfite + Oxidized thioredoxin  (cytosol)
   Genes: unknown gene and Aeromonas_hydrophila_RB_AH__.RAST.CDS.170

21. Serine acetyltransferase (EC 2.3.1.30)
   Acetyl-CoA + L-serine → O-Acetyl-L-serine + Coenzyme A  (cytosol)
   Genes: Aeromonas_hydrophila_RB_AH__.RAST.CDS.4193

22. cysteine synthase, EC 2.5.1.47
   O-Acetyl-L-serine + Hydrogen sulfide → Acetate + L-cysteine + proton  (cytosol)
   Genes: Aeromonas_hydrophila_RB_AH__.RAST.CDS.2501 or Aeromonas_hydrophila_RB_AH__.RAST.CDS.516

23. L-Serine Ammonia-Lyase Ec:4.3.1.17
   L-serine → Ammonium + Pyruvate  (cytosol)
   Genes: (Aeromonas_hydrophila_RB_AH__.RAST.CDS.1764 or Aeromonas_hydrophila_RB_AH__.RAST.CDS.1766) and (Aeromonas_hydrophila_RB_AH__.RAST.CDS.1766 or Aeromonas_hydrophila_RB_AH__.RAST.CDS.1764)

Genes: Aeromonas_hydrophila_RB_AH__.RAST.CDS.1338, Aeromonas_hydrophila_RB_AH__.RAST.CDS.2391, Aeromonas_hydrophila_RB_AH__.RAST.CDS.965, Aeromonas_hydrophila_RB_AH__.RAST.CDS.3572, Aeromonas_hydrophila_RB_AH__.RAST.CDS.1308, Aeromonas_hydrophila_RB_AH__.RAST.CDS.2501, Aeromonas_hydrophila_RB_AH__.RAST.CDS.516, Aeromonas_hydrophila_RB_AH__.RAST.CDS.440, Aeromonas_hydrophila_RB_AH__.RAST.CDS.759, Aeromonas_hydrophila_RB_AH__.RAST.CDS.3589, Aeromonas_hydrophila_RB_AH__.RAST.CDS.425, Aeromonas_hydrophila_RB_AH__.RAST.CDS.3487, Aeromonas_hydrophila_RB_AH__.RAST.CDS.2078, Aeromonas_hydrophila_RB_AH__.RAST.CDS.3659, Aeromonas_hydrophila_RB_AH__.RAST.CDS.170, Aeromonas_hydrophila_RB_AH__.RAST.CDS.3368, Aeromonas_hydrophila_RB_AH__.RAST.CDS.4193, Aeromonas_hydrophila_RB_AH__.RAST.CDS.1764, Aeromonas_hydrophila_RB_AH__.RAST.CDS.1766